Organism: Xenopus tropicalis

Inferred computationally, by protein orthology, from the curated human pathway; names of forms and residue numbers follow that pathway's proteins.

Steps, following the curated links (steps without a link are placed after those that make their inputs):

Reaction 1: IDS hydrolyses dermatan sulfate (Chebi:63517 chain)
Inputs: ChEBI:63517 chain + H2O
Outputs: SO4(2-) + ChEBI:63516 chain
Compartment: lysosomal lumen
Catalysed by: IDS dimer, iduronate-2-sulfatase activity (EC 3.1.6.13)
Where:
  ChEBI:63517 chain = beta-D-GalNAc-(1->4)-beta-D-IdoA2S-(1->3)-beta-D-GalNAc4S-(1->4)-beta-D-GlcA-(1->3)-beta-D-Gal-(1->3)-beta-D-Gal-(1->4)-beta-D-Xyl(4-)
  SO4(2-) = sulfate
  ChEBI:63516 chain = beta-D-GalNAc-(1->4)-beta-D-IdoA-(1->3)-beta-D-GalNAc4S-(1->4)-beta-D-GlcA-(1->3)-beta-D-Gal-(1->3)-beta-D-Gal-(1->4)-beta-D-Xyl(3-)
  IDS dimer = complex of IDS(34-455), 2 Ca2+, IDS(456-550)
Evidence (PubMed): 2122463
Next: step 2

Reaction 2: HEXB cleaves the terminal GalNAc from DS
Inputs: H2O + ChEBI:63516 chain
Outputs: GalNAc + IdoA-GalNAc(4S)-GlcA-Gal-Gal-Xyl
Compartment: lysosomal lumen
Catalysed by: bHEXB, beta-N-acetylhexosaminidase activity (EC 3.2.1.52)
Where:
  GalNAc = N-acetyl-D-galactosamine
  IdoA-GalNAc(4S)-GlcA-Gal-Gal-Xyl = beta-D-IdopA-(1->3)-beta-D-GalpNAc4S-(1->4)-beta-D-GlcpA-(1->3)-beta-D-Galp-(1->3)-beta-D-Galp-(1->4)-beta-D-Xylp
  bHEXB = complex of 2 HEXB dimer
  HEXB dimer = complex of 2 Mature HEXB
  Mature HEXB = complex of HEXB(50-107) {L-cystine (cross-link) at 93}, HEXB(122-311) {L-cystine (cross-link) at 137, L-cystine (cross-link) at 309}, HEXB(316-556) {L-cystine (cross-link) at 360}
Evidence (PubMed): 2971395
Next: step 3

Reaction 3: IDUA hydrolyses the unsulfated alpha-L-iduronosidic link in DS
Inputs: H2O + IdoA-GalNAc(4S)-GlcA-Gal-Gal-Xyl
Outputs: L-Iduronic acid + CHEBI:63868 chain
Compartment: lysosomal lumen
Catalysed by: IDUA, L-iduronidase activity (EC 3.2.1.76)
Where:
  L-Iduronic acid = aldehydo-L-iduronate
  CHEBI:63868 chain = beta-D-GalpNAc4S-(1->4)-beta-D-GlcpA-(1->3)-beta-D-Galp-(1->3)-beta-D-Galp-(1->4)-beta-D-Xylp
Evidence (PubMed): 8213840, 1946389

Reaction 4: HYAL1-4 hydrolyze chondroitin chains
Inputs: H2O + Chondroitin chains
Outputs: CS/HS precursor
Compartment: lysosomal lumen
Catalysed by: HYAL1, hyalurononglucosaminidase activity (EC 3.2.1.35)
Where:
  Chondroitin chains = any of C4S chain, C6S chain, ChEBI:74393 chain, Chondroitin chain
  C4S chain = beta-D-GalNAc-(1->4)-beta-D-GlcA-(1->3)-beta-D-GalNAc4S-(1->4)-beta-D-GlcA-(1->3)-beta-D-Gal-(1->3)-beta-D-Gal-(1->4)-beta-D-Xyl(3-)
  C6S chain = beta-D-GalNAc-(1->4)-beta-D-GlcA-(1->3)-beta-D-GalNAc6S-(1->4)-beta-D-GlcA-(1->3)-beta-D-Gal-(1->3)-beta-D-Gal-(1->4)-beta-D-Xyl(3-)
  ChEBI:74393 chain = beta-D-GalNAc-(1->4)-beta-D-GlcA-(1->3)-beta-D-GalNAc4,6S2-(1->4)-beta-D-GlcA-(1->3)-beta-D-Gal-(1->3)-beta-D-Gal-(1->4)-beta-D-Xyl(4-)
  Chondroitin chain = beta-D-GalNAc-(1->4)-beta-D-GlcA-(1->3)-beta-D-GalNAc-(1->4)-beta-D-GlcA-(1->3)-beta-D-Gal-(1->3)-beta-D-Gal-(1->4)-beta-D-Xyl(2-)
  CS/HS precursor = beta-D-GlcpA-(1->3)-beta-D-Galp-(1->3)-beta-D-Galp-(1->4)-beta-D-Xylp(1-)
Evidence (PubMed): 19889881, 10339581, 16104017, 9223416

Reaction 5: GUSB tetramer hydrolyses CS/HS precursor
Inputs: CS/HS precursor + H2O
Outputs: GlcA + linker chain(2)
Compartment: lysosomal lumen
Catalysed by: GUSB tetramer, beta-glucuronidase activity (EC 3.2.1.31)
Negative regulators: L-Asp
Where:
  GlcA = D-glucuronic acid
  linker chain(2) = (2S,3R,4S,5R,6R)-2-((2R,3S,4S,5R,6S)-3,5-Dihydroxy-2-(hydroxymethyl)-6-((3R,4R,5R,6R)-4,5,6-trihydroxyoxan-3-yl)oxyoxan-4-yl)oxy-6-(hydroxymethyl)oxane-3,4,5-triol
  GUSB tetramer = complex of 4 GUSB
  L-Asp = L-aspartate(1-)
Evidence (PubMed): 3468507, 11568288, 19224584
Next: step 6

Reaction 6: GLB1 hydrolyses linker chain(2)
Inputs: 2 H2O + linker chain(2)
Outputs: D-xylose + 2 alpha-D-galactose
Compartment: lysosomal lumen
Catalysed by: BGAL, beta-galactosidase activity (EC 3.2.1.23)
Where:
  D-xylose = aldehydo-D-xylose
  BGAL = any of GLB1 dimer, GLB1L, glb1l2
  GLB1 dimer = complex of 2 GLB1
Evidence (PubMed): 5822067, 1907800, 1928092

Reaction 7: DSPG and CSPG translocate to the lysosome for degradation
Inputs: CSPGs,DSPGs [extracellular region]
Outputs: CSPGs,DSPGs [lysosomal lumen]
Where:
  CSPGs,DSPGs = any of CSPGs, DSPGs
  CSPGs = any of C4S-PGs, C6S-PGs, CSE-PGs, C2S6S-PG
  C4S-PGs = any of C4S-BCAN, C4S-BGN, C4S-CSPG5, C4S-NCAN, C4S-VCAN
  C4S-BCAN: with O-xylosyl-L-serine
  C4S-BGN: with O-xylosyl-L-serine
  C4S-CSPG5: with O-xylosyl-L-serine
  C4S-NCAN: with O-xylosyl-L-serine
  C4S-VCAN: with O-xylosyl-L-serine
  C6S-PGs = any of C6S-BCAN, C6S-BGN, C6S-CSPG5, C6S-NCAN, C6S-VCAN
  C6S-BCAN: with O-xylosyl-L-serine
  C6S-BGN: with O-xylosyl-L-serine
  C6S-CSPG5: with O-xylosyl-L-serine
  C6S-NCAN: with O-xylosyl-L-serine
  C6S-VCAN: with O-xylosyl-L-serine
  CSE-PGs = any of CSE-BCAN, CSE-BGN, CSE-CSPG5, CSE-NCAN, CSE-VCAN
  CSE-BCAN: with O-xylosyl-L-serine
  CSE-BGN: with O-xylosyl-L-serine
  CSE-CSPG5: with O-xylosyl-L-serine
  CSE-NCAN: with O-xylosyl-L-serine
  CSE-VCAN: with O-xylosyl-L-serine
  C2S6S-PG = any of C2S6S-BCAN, C2S6S-BGN, C2S6S-CSPG5, C2S6S-NCAN, C2S6S-VCAN
  C2S6S-BCAN: with O-xylosyl-L-serine
  C2S6S-BGN: with O-xylosyl-L-serine
  C2S6S-CSPG5: with O-xylosyl-L-serine
  C2S6S-NCAN: with O-xylosyl-L-serine
  C2S6S-VCAN: with O-xylosyl-L-serine
  DSPGs = any of D2,4(S)2-PGs, D2,4,4(S)3-PGs, D4S-PGs, D4,6S-PGs
  D2,4(S)2-PGs = any of D2,4(S)2-BCAN, D2,4(S)2-BGN, D2,4(S)2-CSPG5, D2,4(S)2-NCAN, D2,4(S)2-VCAN
  D2,4(S)2-BCAN: with O-xylosyl-L-serine
  D2,4(S)2-BGN: with O-xylosyl-L-serine
  D2,4(S)2-CSPG5: with O-xylosyl-L-serine
  D2,4(S)2-NCAN: with O-xylosyl-L-serine
  D2,4(S)2-VCAN: with O-xylosyl-L-serine
  D2,4,4(S)3-PGs = any of D2,4,4(S)3-BCAN, D2,4,4(S)3-BGN, D2,4,4(S)3-CSPG5, D2,4,4(S)3-NCAN, D2,4,4(S)3-VCAN
  D2,4,4(S)3-BCAN: with O-xylosyl-L-serine
  D2,4,4(S)3-BGN: with O-xylosyl-L-serine
  D2,4,4(S)3-CSPG5: with O-xylosyl-L-serine
  D2,4,4(S)3-NCAN: with O-xylosyl-L-serine
  D2,4,4(S)3-VCAN: with O-xylosyl-L-serine
  D4S-PGs = any of D4S-BCAN, D4S-BGN, D4S-CSPG5, D4S-NCAN, D4S-VCAN
  D4S-BCAN: with O-xylosyl-L-serine
  D4S-BGN: with O-xylosyl-L-serine
  D4S-CSPG5: with O-xylosyl-L-serine
  D4S-NCAN: with O-xylosyl-L-serine
  D4S-VCAN: with O-xylosyl-L-serine
  D4,6S-PGs = any of D4,6S-BCAN, D4,6S-BGN, D4,6S-CSPG5, D4,6S-NCAN, D4,6S-VCAN
  D4,6S-BCAN: with O-xylosyl-L-serine
  D4,6S-BGN: with O-xylosyl-L-serine
  D4,6S-CSPG5: with O-xylosyl-L-serine
  D4,6S-NCAN: with O-xylosyl-L-serine
  D4,6S-VCAN: with O-xylosyl-L-serine
Evidence (PubMed): 15647514
Follows, from another pathway: CSPG is secreted; DSPGs are secreted

Members (13): bcan, bgn, cspg5, glb1, glb1l, glb1l2, gusb, hexb, hyal1, ids, idua, ncan, vcan

Name of the pathway: CS/DS degradation
Reactome R-XTR-2024101; GO: proteoglycan catabolic process (GO:0030167)

Parent pathway: Chondroitin sulfate/dermatan sulfate metabolism

Evidence (PubMed): 15647514